Pathway: Leukocyte transendothelial migration - Dasypus novemcinctus (nine-banded armadillo)
KEGG pathway dnm04670
Organism: Dasypus novemcinctus (nine-banded armadillo) (Eukaryotes > Animals > Mammals > other Eutheria)
Genes are placed on KEGG's reference pathway by orthology. The organism may not use every step.
Class: Organismal Systems > Immune system

Leukocyte migaration from the blood into tissues is vital for immune surveillance and inflammation. During this diapedesis of leukocytes, the leukocytes bind to endothelial cell adhesion molecules (CAM) and then migrate across the vascular endothelium. A leukocyte adherent to CAMs on the endothelial cells moves forward by leading-edge protrusion and retraction of its tail. In this process, alphaL /beta2 integrin activates through Vav1, RhoA, which subsequently activates the kinase p160ROCK. ROCK activation leads to MLC phosphorylation, resulting in retraction of the actin cytoskeleton. Moreover, Leukocytes activate endothelial cell signals that stimulate endothelial cell retraction during localized dissociation of the endothelial cell junctions. ICAM-1-mediated signals activate an endothelial cell calcium flux and PKC, which are required for ICAM-1 dependent leukocyte migration. VCAM-1 is involved in the opening of the "endothelial passage" through which leukocytes can extravasate. In this regard, VCAM-1 ligation induces NADPH oxidase activation and the production of reactive oxygen species (ROS) in a Rac-mediated manner, with subsequent activation of matrix metallopoteinases and loss of VE-cadherin-mediated adhesion.

Interactions and regulation (reference wiring, genes placed by orthology):
- Key: -> activation, -| inhibition, => induced expression, =| repressed expression, --- binding, -+- dissociation, ..> indirect effect, -/- lost interaction, ... state change.
- RAPGEF4/RAPGEF3 -> the complex of RAP1A group (RAP1A, RAP1B, 101412472 [RAP1A], 101431477 [RAP1B]) + RASSF5
- the complex of RAP1A group + RASSF5 -> the complex of ITGB1 + ITGA4; the complex of ITGAL + ITGB2; the complex of ITGAM + ITGB2
- the complex of ITGAL + ITGB2 -> VAV2/VAV1/VAV3
- the complex of ITGAL + ITGB2 ..> PTK2B
- VAV2/VAV1/VAV3 -> RHOA/101443396 [RHOA]
- RHOA/101443396 [RHOA] -> ROCK1/ROCK2
- ROCK1/ROCK2 -> MYL2 group (MYL2, MYL7, MYL9, MYL10, MYL11, 101441570 [MYL12], 101442307 [MYL12])
- PTK2B ..> VAV2/VAV1/VAV3
- VAV2/VAV1/VAV3 -> RAC2; CDC42; RAC1
- JAM3 --- the complex of ITGB2 + ITGAM
- F11R --- the complex of ITGB2 + ITGAL
- VCAM1 --- the complex of ITGB1 + ITGA4; MSN/EZR
- VCAM1 ..> PIK3CA group (PIK3CA, PIK3CD, PIK3CB, PIK3R3, PIK3R1, PIK3R2)
- MSN/EZR ..> ACTG1 group (ACTG1, 101428967 [ACTB_G1], 101440550 [ACTB_G1], 101442163 [ACTB_G1], 101411761 [ACTB_G1])
- PIK3CA group ..> RAC1
- RAC1 -> the complex of CYBB + NCF2 + NCF1 + NCF4
- MSN/EZR --- ICAM1
- ICAM1 --- the complex of ITGAL + ITGB2
- ICAM1 -> PLCG1/PLCG2
- ICAM1 ..> RHOA/101443396 [RHOA]
- RHOA/101443396 [RHOA] ..> PTK2; PXN; BCAR1
- ROCK1/ROCK2 -> MYL2 group (phosphorylation)
- MYL2 group -> ACTG1 group
- ACTG1 group --- CTNNA1/CTNNA3
- CTNNA1/CTNNA3 --- CTNNB1
- THY1 --- the complex of ITGAM + ITGB2
- THY1 -| ARHGAP35/ARHGAP5
- ARHGAP35/ARHGAP5 -| RHOA/101443396 [RHOA]
- CXCL12 --- CXCR4
- CXCR4 --- GNAI1/GNAI3/GNAI2
- CXCR4 ..> PTK2B
- GNAI1/GNAI3/GNAI2 -> PIK3CA group
- PIK3CA group -> ITK/TXK
- ITK/TXK -> VAV2/VAV1/VAV3
- JAM2 --- the complex of ITGB1 + ITGA4
- CD99L2/CD99 --- CD99L2/CD99
- PECAM1 --- CTNNB1
- PECAM1 -+- PECAM1
- PRKCA/PRKCB/PRKCG ..> PTK2; PXN; BCAR1
- RAP1A group -| RHOA/101443396 [RHOA]; SIPA1
- RAP1A group --- AFDN
- CLDN12 group (CLDN12, CLDN11, CLDN10, CLDN1, CLDN16, CLDN14, CLDN6, CLDN9, CLDN4, CLDN19, CLDN2, CLDN3, CLDN25, CLDN23, CLDN20, CLDN34, CLDN18, CLDN5, CLDN7, CLDN17, CLDN22, CLDN15, OCLN, ESAM, 101436064 [CLDN]) --- CLDN12 group
- CDH5 --- CTNND1; CTNNB1
- CDH5 -+- CDH5

Genes:
- JAM3 (101422596): junctional adhesion molecule C isoform X2 [K06785]
- ITGAM (101432429): integrin alpha-M [K06461]
- ITGB2 (101436037): LOW QUALITY PROTEIN: integrin beta-2 [K06464]
- JAM2 (101424392): junctional adhesion molecule B [K06735]
- ITGA4 (101425815): integrin alpha-4 [K06483]
- ITGB1 (101428656): integrin beta-1 [K05719]
- PECAM1 (101441845): platelet endothelial cell adhesion molecule [K06471]
- CD99L2 (101432905): CD99 antigen-like protein 2 [K06520]
- CD99 (101436077): CD99 antigen [K06520]
- ITGAL (101429504): integrin alpha-L [K05718]
- F11R (101428495): junctional adhesion molecule A [K06089]
- CDH5 (101439282): cadherin-5 [K06533]
- CLDN12 (101423278): claudin-12 [K06087]
- CLDN11 (101447459): claudin-11 [K06087]
- CLDN10 (101439409): claudin-10 isoform X1 [K06087]
- CLDN1 (101441900): claudin-1 [K06087]
- CLDN16 (101442334): LOW QUALITY PROTEIN: claudin-16 [K06087]
- CLDN14 (101413480): claudin-14 [K06087]
- CLDN6 (101441290): claudin-6 [K06087]
- CLDN9 (101441726): claudin-9 [K06087]
- CLDN4 (101438150): claudin-4 [K06087]
- CLDN19 (101418006): claudin-19 [K06087]
- CLDN2 (101433876): claudin-2 [K06087]
- CLDN3 (101421454): claudin-3 [K06087]
- CLDN25 (101416315): putative claudin-25 [K06087]
- CLDN23 (101425087): claudin-23 [K06087]
- CLDN20 (101445859): claudin-20 [K06087]
- CLDN34 (101410640): claudin-34 [K06087]
- CLDN18 (101433682): claudin-18 isoform X1 [K06087]
- CLDN5 (101414272): claudin-5 [K06087]
- CLDN7 (101413056): claudin-7 [K06087]
- CLDN17 (101411848): claudin-17 [K06087]
- CLDN22 (101435214): claudin-22 [K06087]
- 101436064: putative claudin-24 [K06087]
- CLDN15 (101416898): claudin-15 [K06087]
- OCLN (101445217): occludin [K06088]
- ESAM (101422502): endothelial cell-selective adhesion molecule [K06787]
- VCAM1 (101433545): vascular cell adhesion protein 1 isoform X1 [K06527]
- EZR (101420834): ezrin [K08007]
- MSN (101423829): moesin [K05763]
- ACTG1 (101419023): actin, cytoplasmic 1 [K05692]
- 101428967: actin, cytoplasmic 1-like [K05692]
- 101440550: LOW QUALITY PROTEIN: actin, clone 302-like [K05692]
- 101442163: actin, clone 302-like [K05692]
- 101411761: actin, clone 302-like [K05692]
- PIK3CA (101444276): phosphatidylinositol 4,5-bisphosphate 3-kinase catalytic subunit alpha isoform [K00922; EC 2.7.1.153]
- PIK3CD (101443761): phosphatidylinositol 4,5-bisphosphate 3-kinase catalytic subunit delta isoform isoform X1 [K00922; EC 2.7.1.153]
- PIK3CB (101426945): phosphatidylinositol 4,5-bisphosphate 3-kinase catalytic subunit beta isoform [K00922; EC 2.7.1.153]
- PIK3R3 (101423744): phosphatidylinositol 3-kinase regulatory subunit gamma [K02649]
- PIK3R1 (101435351): phosphatidylinositol 3-kinase regulatory subunit alpha isoform X1 [K02649]
- PIK3R2 (101433347): phosphatidylinositol 3-kinase regulatory subunit beta [K02649]
- RAC1 (101421086): LOW QUALITY PROTEIN: ras-related C3 botulinum toxin substrate 1 [K04392]
- CYBB (101435396): cytochrome b-245 heavy chain isoform X3 [K21421; EC 1.-.-.-]
- NCF2 (101439361): neutrophil cytosol factor 2 [K08010]
- NCF1 (101422303): neutrophil cytosol factor 1-like [K08011]
- NCF4 (101422829): neutrophil cytosol factor 4 [K08012]
- CTNNB1 (101418767): catenin beta-1 [K02105]
- CTNND1 (101442721): catenin delta-1 isoform X1 [K05690]
- CTNNA1 (101443374): catenin alpha-1 [K05691]
- CTNNA3 (101423247): catenin alpha-3 [K05691]
- PTPN11 (101435063): tyrosine-protein phosphatase non-receptor type 11 isoform X2 [K07293; EC 3.1.3.48]
- MMP2 (101442293): 72 kDa type IV collagenase [K01398; EC 3.4.24.24]
- MMP9 (101438233): matrix metalloproteinase-9 [K01403; EC 3.4.24.35]
- MAPK14 (101425795): mitogen-activated protein kinase 14 isoform X1 [K04441; EC 2.7.11.24]
- MAPK13 (101426841): mitogen-activated protein kinase 13 isoform X2 [K04441; EC 2.7.11.24]
- MAPK12 (101415496): mitogen-activated protein kinase 12 isoform X2 [K04441; EC 2.7.11.24]
- MAPK11 (101416217): mitogen-activated protein kinase 11 isoform X1 [K04441; EC 2.7.11.24]
- ICAM1 (101427372): intercellular adhesion molecule 1 [K06490]
- PLCG1 (101411498): 1-phosphatidylinositol 4,5-bisphosphate phosphodiesterase gamma-1 [K01116; EC 3.1.4.11]
- PLCG2 (101428386): LOW QUALITY PROTEIN: 1-phosphatidylinositol 4,5-bisphosphate phosphodiesterase gamma-2 [K05859; EC 3.1.4.11]
- PRKCA (101447838): protein kinase C alpha type isoform X1 [K02677; EC 2.7.11.13]
- PRKCB (101421680): protein kinase C beta type isoform X1 [K19662; EC 2.7.11.13]
- PRKCG (101447351): protein kinase C gamma type isoform X1 [K19663; EC 2.7.11.13]
- PTK2 (101420176): focal adhesion kinase 1 isoform X1 [K05725; EC 2.7.10.2]
- PXN (101435491): paxillin isoform X1 [K05760]
- BCAR1 (101444214): breast cancer anti-estrogen resistance protein 1 isoform X1 [K05726]
- THY1 (101424583): thy-1 membrane glycoprotein [K06514]
- ARHGAP35 (101419952): rho GTPase-activating protein 35 [K05732]
- ARHGAP5 (101413147): rho GTPase-activating protein 5 isoform X1 [K13709]
- 101443396: transforming protein RhoA-like isoform X1 [K04513]
- RHOA (101413434): transforming protein RhoA [K04513]
- ROCK1 (101439506): rho-associated protein kinase 1 isoform X2 [K04514; EC 2.7.11.39]
- ROCK2 (101428161): LOW QUALITY PROTEIN: rho-associated protein kinase 2-like [K17388; EC 2.7.11.39]
- MYL2 (101441500): myosin regulatory light chain 2, ventricular/cardiac muscle isoform [K10351]
- MYL7 (101427147): myosin regulatory light chain 2, atrial isoform [K12754]
- MYL9 (101426465): myosin regulatory light polypeptide 9 [K12755]
- MYL10 (101424138): myosin regulatory light chain 10 isoform X1 [K12756]
- 101441570: myosin regulatory light polypeptide 9 isoform X1 [K12757]
- 101442307: myosin regulatory light chain 12B [K12757]
- MYL11 (101425835): myosin regulatory light chain 2, skeletal muscle isoform [K12758]
- AFDN (101444408): afadin [K05702]
- 101412472: Ras-related protein Rap-1A [K04353]
- RAP1A (101431654): ras-related protein Rap-1A [K04353]
- 101431477: Ras-related protein Rap-1B [K07836]
- RAP1B (101421103): ras-related protein Rap-1b [K07836]
- SIPA1 (101417449): LOW QUALITY PROTEIN: signal-induced proliferation-associated protein 1 [K08013]
- VASP (101443257): LOW QUALITY PROTEIN: vasodilator-stimulated phosphoprotein [K06274]
- ACTN1 (101438860): alpha-actinin-1 isoform X1 [K05699]
- ACTN4 (101421870): alpha-actinin-4 isoform X1 [K05699]
- VCL (101429575): vinculin isoform X1 [K05700]
- CXCL12 (101422359): stromal cell-derived factor 1 isoform X1 [K10031]
- CXCR4 (101440322): C-X-C chemokine receptor type 4 [K04189]
- GNAI1 (101447951): guanine nucleotide-binding protein G(i) subunit alpha-1 isoform X2 [K04630]
- GNAI3 (101441349): guanine nucleotide-binding protein G(k) subunit alpha [K04630]
- GNAI2 (101426647): guanine nucleotide-binding protein G(i) subunit alpha-2 isoform X1 [K04630]
- RAPGEF3 (101417819): rap guanine nucleotide exchange factor 3 [K08014]
- RAPGEF4 (101440135): rap guanine nucleotide exchange factor 4 isoform X1 [K04351]
- RASSF5 (101414459): ras association domain-containing protein 5 [K08015]
- PTK2B (101440141): protein-tyrosine kinase 2-beta [K05871; EC 2.7.10.2]
- ITK (101440230): tyrosine-protein kinase ITK/TSK [K07363; EC 2.7.10.2]
- TXK (101411257): tyrosine-protein kinase TXK isoform X1 [K08016; EC 2.7.10.2]
- VAV2 (101446965): guanine nucleotide exchange factor VAV2 isoform X1 [K05730]
- VAV1 (101416459): proto-oncogene vav isoform X1 [K05730]
- VAV3 (101429660): guanine nucleotide exchange factor VAV3 [K05730]
- RAC2 (101443248): Ras-related C3 botulinum toxin substrate 2 [K07860]
- CDC42 (101421534): cell division control protein 42 homolog isoform X1 [K04393]
- RHOH (101419690): rho-related GTP-binding protein RhoH [K07873]

Compounds on the reference map, across all species:
Hydrogen peroxide; Calcium cation; 3',5'-Cyclic AMP; 1-Phosphatidyl-D-myo-inositol 4,5-bisphosphate

Related pathways:
- Cell adhesion molecules; Regulation of actin cytoskeleton
